Organism: Morella rubra. Proteins placed by automatic annotation (unreviewed entries).

Sub-pathway: (S)-lactate from pyruvate
Step 1 of 1: L-lactate dehydrogenase (EC 1.1.1.27). Genes: CJ030_MR4G021291 (A0A6A1W2J6)
  (S)-lactate + NAD(+) = pyruvate + NADH + H(+) [RHEA:23444]

Pathway: pyruvate fermentation to lactate (fermentation) in Morella rubra.
